Organism: Anoxybacillus pushchinoensis. Proteins placed by automatic annotation (unreviewed entries).

Sub-pathway: (S)-tetrahydrodipicolinate from L-aspartate
Step 1 of 4: aspartate kinase (EC 2.7.2.4). Genes: SAMN05216169_100116 (A0A1I0SGN8), SAMN05216169_103710 (A0A1I0TPH8)
  L-aspartate + ATP = 4-phospho-L-aspartate + ADP [RHEA:23776]
Step 2 of 4: aspartate-semialdehyde dehydrogenase (EC 1.2.1.11). Genes: asd (SAMN05216169_100117, A0A1I0SEL6)
  L-aspartate 4-semialdehyde + phosphate + NADP(+) = 4-phospho-L-aspartate + NADPH + H(+) [RHEA:24284]
Step 3 of 4: 4-hydroxy-tetrahydrodipicolinate synthase (EC 4.3.3.7). Genes: dapA (SAMN05216169_100115, A0A1I0SEI6)
  L-aspartate 4-semialdehyde + pyruvate = (2S,4S)-4-hydroxy-2,3,4,5-tetrahydrodipicolinate + H2O + H(+) [RHEA:34171]
Step 4 of 4: 4-hydroxy-tetrahydrodipicolinate reductase (EC 1.17.1.8). Genes: dapB (SAMN05216169_10041, A0A1I0SMR3)
  (S)-2,3,4,5-tetrahydrodipicolinate + NADP(+) + H2O = (2S,4S)-4-hydroxy-2,3,4,5-tetrahydrodipicolinate + NADPH + H(+) [RHEA:35331]
  (S)-2,3,4,5-tetrahydrodipicolinate + NAD(+) + H2O = (2S,4S)-4-hydroxy-2,3,4,5-tetrahydrodipicolinate + NADH + H(+) [RHEA:35323]

Sub-pathway: LL-2,6-diaminopimelate from (S)-tetrahydrodipicolinate (acetylase route)
Step 1 of 3: tetrahydrodipicolinate N-acetyltransferase (EC 2.3.1.89). Genes: dapH (SAMN05216169_10645, A0A1I0U0Y7)
  (S)-2,3,4,5-tetrahydrodipicolinate + acetyl-CoA + H2O = L-2-acetamido-6-oxoheptanedioate + CoA [RHEA:13085]
Step 3 of 3: N-acetyldiaminopimelate deacetylase (EC 3.5.1.47). Genes: SAMN05216169_10646 (A0A1I0U361)
  N-acetyl-(2S,6S)-2,6-diaminopimelate + H2O = (2S,6S)-2,6-diaminopimelate + acetate [RHEA:20405]

Sub-pathway: DL-2,6-diaminopimelate from LL-2,6-diaminopimelate
Step 1 of 1: diaminopimelate epimerase (EC 5.1.1.7). Genes: dapF (SAMN05216169_100727, A0A1I0SUJ2)
  (2S,6S)-2,6-diaminopimelate = meso-2,6-diaminopimelate [RHEA:15393]

Sub-pathway: L-lysine from DL-2,6-diaminopimelate
Step 1 of 1: diaminopimelate decarboxylase (EC 4.1.1.20). Genes: lysA (SAMN05216169_1004103, A0A1I0SPQ4)
  meso-2,6-diaminopimelate + H(+) = L-lysine + CO2 [RHEA:15101]

Pathway: L-lysine biosynthesis via DAP pathway (amino-acid biosynthesis) in Anoxybacillus pushchinoensis.
